Malonyl-CoA biosynthesis in Enterovibrio nigricans DSM 22720

Class: Lipid metabolism. Proteins placed by automatic annotation (unreviewed entries).

Sub-pathway: malonyl-CoA from acetyl-CoA
Step 1 of 1: biotin carboxylase (EC 6.3.4.14). Genes: SAMN02745132_01613 (A0A1T4UF84)
  N(6)-biotinyl-L-lysyl-[protein] + hydrogencarbonate + ATP = N(6)-carboxybiotinyl-L-lysyl-[protein] + ADP + phosphate + H(+) [RHEA:13501]
Step 1 of 1: acetyl-CoA carboxytransferase (EC 2.1.3.15). Genes: accD (SAMN02745132_00970, A0A1T4U7R6), accA (SAMN02745132_01305, A0A1T4UC15)
  N(6)-carboxybiotinyl-L-lysyl-[protein] + acetyl-CoA = N(6)-biotinyl-L-lysyl-[protein] + malonyl-CoA [RHEA:54728]
